Organism: Lepidothrix coronata. Proteins placed by automatic annotation (unreviewed entries).

Member: cholesterol monooxygenase (side-chain-cleaving) (EC 1.14.15.6). Genes: LOC108498269 (A0A6J0HCS0)
  6 reduced [adrenodoxin] + cholesterol + 3 O2 + 6 H(+) = 4-methylpentanal + pregnenolone + 6 oxidized [adrenodoxin] + 4 H2O [RHEA:35739]

Pathway: C21-steroid hormone metabolism (lipid metabolism) in Lepidothrix coronata.
